Organism: Arabidopsis thaliana
Source: MapMan bin assignment (MapMan store resource 532)

Genes assigned to this bin (2):
- AT4G34090 (cyclin delta-3)
- AT2G23370 (cyclin delta-3)

MapMan bin: Cell division > cell cycle organisation > cell cycle control > CYCLIN regulatory protein activities > regulatory protein (CYL1)
Identifier: 13.2.1.1.10
Parent bin: Cell division > cell cycle organisation > cell cycle control > CYCLIN regulatory protein activities
